# Protein translocation > nucleus > nucleocytoplasmic transport > cargo receptor activities > export karyopherin (XPO2)

Organism: Glycine max
Source: MapMan bin assignment (PLAZA 5.0)

Genes assigned to this bin (2):
- LOC100801426 (exportin-2)
- LOC100806017 (exportin-2)

Identifier: 23.5.1.2.10
Parent bin: Protein translocation > nucleus > nucleocytoplasmic transport > cargo receptor activities
